# Teichoic acid biosynthesis - Treponema socranskii subsp. buccale
KEGG pathway tsk00552
Organism: Treponema socranskii subsp. buccale (Prokaryotes > Bacteria > Spirochaetota > Treponema)
Genes are placed on KEGG's reference pathway by orthology. The organism may not use every step.
Class: Metabolism > Glycan biosynthesis and metabolism

Reactions
  di-trans,poly-cis-Undecaprenyl diphosphate => di-trans,poly-cis-Undecaprenyl phosphate. di-trans,poly-cis-Undecaprenyl diphosphate + H2O <=> di-trans,poly-cis-Undecaprenyl phosphate + Orthophosphate (R05627, EC 3.6.1.27). Catalysed by undecaprenyl-diphosphatase: HRI97_01480.
  N-Acetyl-alpha-D-glucosaminyl-diphospho-ditrans,octacis-undecaprenol + UDP-N-acetyl-D-mannosamine => N-Acetyl-beta-D-mannosaminyl-(1->4)-N-acetyl-alpha-D-glucosaminyl-diphospho-ditrans,octacis-undecaprenol. UDP-N-acetyl-D-mannosamine + N-Acetyl-alpha-D-glucosaminyl-diphospho-ditrans,octacis-undecaprenol <=> N-Acetyl-beta-D-mannosaminyl-(1->4)-N-acetyl-alpha-D-glucosaminyl-diphospho-ditrans,octacis-undecaprenol + UDP (R06129, EC 2.4.1.187). Catalysed by N-acetylglucosaminyldiphosphoundecaprenol N-acetyl-beta-D-mannosaminyltransferase: HRI97_02070.
